Organism: Glycine max
Source: MapMan bin assignment (MapMan store resource 533)

Genes assigned to this bin (3):
- LOC100794766 (protein GrpE)
- LOC100809893 (protein GrpE)
- LOC100820521 (protein GrpE)

MapMan bin: Protein homeostasis > protein quality control > plastidial Hsp70 chaperone system > nucleotide exchange factor (CGE)
Identifier: 19.1.4.3
Parent bin: Protein homeostasis > protein quality control > plastidial Hsp70 chaperone system
